Organism: Olea europaea
Source: MapMan bin assignment (PLAZA 5.0)

Genes assigned to this bin (3):
- Oeu012942.2
- Oeu023150.1
- Oeu023151.1

MapMan bin: Chromatin organisation > post-translational histone modification > histone lysine methylation > class-I histone methyltransferase activities > PRC2 histone methylation complex > associated protein factors > chromatin-silencing modulator (BLI)
Identifier: 12.3.3.2.1.2.3
Parent bin: Chromatin organisation > post-translational histone modification > histone lysine methylation > class-I histone methyltransferase activities > PRC2 histone methylation complex > associated protein factors
